DNA damage response > nucleotide excision repair (NER) > global genome nucleotide excision repair (GG-NER) > UV-damaged DNA-binding protein (UV-DDB) heterodimer > component DDB2
Ananas comosus, MapMan bin assignment (PLAZA 5.0)

Identifier: 14.6.1.3.2
Parent bin: DNA damage response > nucleotide excision repair (NER) > global genome nucleotide excision repair (GG-NER) > UV-damaged DNA-binding protein (UV-DDB) heterodimer

Genes assigned to this bin (1):
- LOC109720568 (DNA damage-binding protein 2)
